AGORA2 Dorea longicatena ERR1022475: Unassigned
Organism: Dorea longicatena ERR1022475
4 reactions and 4 genes.

1. Oxaloacetate Decarboxylase (OAADC), EC 1.1.1.38, 1.1.1.40, 4.1.1.-, 4.1.1.3
   H+ + Oxaloacetate -> CO2 + Pyruvate  (cytosol)
   Genes: ERR1022475.contigs.RAST.CDS.681 or ERR1022475.contigs.RAST.CDS.682

2. ATP:(R)-Glycerate 3-Phosphotransferase Ec:2.7.1.31 (r0339)
   ATP + D-glycerate -> 3-Phospho-D-glycerate + ADP + H+  (cytosol)
   Genes: ERR1022475.contigs.RAST.CDS.1849

3. Isocitrate:NADP+ Oxidoreductase (Decarboxylating) Ec:1.1.1.42 (r0422)
   Isocitrate + NADP+ <-> oxalatosuccinate(3-) + H+ + NADPH  (cytosol)
   Genes: ERR1022475.contigs.RAST.CDS.3237

4. Oxalosuccinate:NADP+ Oxidoreductase (Decarboxylating) Ec:1.1.1.42 (r0082)
   oxalatosuccinate(3-) + H+ -> 2-Oxoglutarate + CO2  (cytosol)
   Genes: ERR1022475.contigs.RAST.CDS.3237